L-serine biosynthesis in Pseudooceanicola spongiae

Class: Amino-acid biosynthesis. Proteins placed by automatic annotation (unreviewed entries).

Sub-pathway: L-serine from 3-phospho-D-glycerate
Step 1 of 3: phosphoglycerate dehydrogenase (EC 1.1.1.95). Genes: F3W81_15910 (A0A7L9WP70)
  (2R)-3-phosphoglycerate + NAD(+) = 3-phosphooxypyruvate + NADH + H(+) [RHEA:12641]
Step 2 of 3: phosphoserine transaminase (EC 2.6.1.52). Genes: F3W81_15905 (A0A7L9WQR0)
  O-phospho-L-serine + 2-oxoglutarate = 3-phosphooxypyruvate + L-glutamate [RHEA:14329]
Step 3 of 3: phosphoserine phosphatase (EC 3.1.3.3). Genes: serB (F3W81_15895, A0A7L9WQK4)
  O-phospho-D-serine + H2O = D-serine + phosphate [RHEA:24873]
  O-phospho-L-serine + H2O = L-serine + phosphate [RHEA:21208]
